Pathway: Peroxisome - Microbacterium aurantiacum
KEGG pathway mcw04146
Organism: Microbacterium aurantiacum (Prokaryotes > Bacteria > Actinomycetota > Microbacterium)
Projected from a reference pathway through KEGG orthologs, so not all of it need apply to this organism.
Only part of this genome's gene assignments is listed here.
Class: Cellular Processes > Transport and catabolism

[Genes]
  A8L33_06920: isocitrate dehydrogenase, NADP-dependent [K00031; EC 1.1.1.42]
  A8L33_04675: acyl-CoA dehydrogenase [K00232; EC 1.3.3.6]
  A8L33_01075: long-chain fatty acid--CoA ligase [K01897; EC 6.2.1.3]
  A8L33_09080: long-chain fatty acid--CoA ligase [K01897; EC 6.2.1.3]
  A8L33_11235: long-chain fatty acid--CoA ligase [K01897; EC 6.2.1.3]
  A8L33_13480: long-chain-fatty-acid--CoA ligase [K01897; EC 6.2.1.3]
  A8L33_11985: NADH pyrophosphatase [K03426; EC 3.6.1.22]
  A8L33_12295: catalase [K03781; EC 1.11.1.6]
  A8L33_09450: superoxide dismutase [K04564; EC 1.15.1.1]
